Polyunsaturated fatty acid biosynthesis in Gossypium harknessii

Class: Lipid metabolism. Proteins placed by automatic annotation (unreviewed entries).

Other members. Genes: Gohar_015180 (A0A7J9FZG8), Gohar_017243 (A0A7J9G5F5), Gohar_018032 (A0A7J9G830), Gohar_010726 (A0A7J9GT75), Gohar_014281 (A0A7J9H2Y8), Gohar_027757 (A0A7J9HW80), Gohar_003698 (A0A7J9I7Q0)
